One subsystem of Gut microbiome atlas model msp_0778, a genome-scale metabolic model of unclassified Faecalibacterium (metagenomic species pangenome msp_0778): 6 reactions.
The model file names no subsystems; reactions are grouped by the subsystem or pathway that their identifiers have in BiGG, VMH, KEGG or MetaCyc, so a group may be only a fragment of its pathway.

1. L-Tyrosine:2-oxoglutarate aminotransferase, EC 2.6.1.1, 2.6.1.1, 2.6.1.9, 2.6.1.5, 2.6.1.57, 2.6.1.9
   2-Oxoglutarate + L-Tyrosine <-> L-Glutamate + p-hydroxyphenylpyruvate  (cytosol)

2. Octaprenyl-hydroxybenzoate decarboxylase, EC 4.1.1.-
   H+ + 3-Octaprenyl-4-hydroxybenzoate -> CO2 + 2-Octaprenylphenol  (cytosol)

3. rxn03397, EC 2.1.1.-
   S-Adenosyl-L-methionine + 2-Octaprenyl-6-methoxy-1,4-benzoquinone -> S-Adenosyl-homocysteine + H+ + 2-Octaprenyl-3-methyl-6-methoxy-1,4-benzoquinone  (cytosol)

4. rxn04674, EC 2.1.1.-
   S-Adenosyl-L-methionine + Demethylphylloquinone -> S-Adenosyl-homocysteine + H+ + Vitamin K1  (cytosol)

5. s-adenosylmethione:2-demethylmenaquinol methyltransferase, EC 2.1.1.-
   S-Adenosyl-L-methionine + H+ + 2dmmq7 -> S-Adenosyl-homocysteine + mql7  (cytosol)

6. rxn11642, EC 4.1.1.-
   CO2 + 2-Polyprenylphenol <-> H+ + 4-Hydroxy-3-polyprenylbenzoate  (cytosol)

Subsystem: Ubiquinone and other terpenoid-quinone biosynthesis